Vitamin B2 metabolism in Neglecta timonensis DSM 102082
Subsystem of AGORA2 Neglecta timonensis DSM 102082, a genome-scale metabolic model of Neglecta timonensis DSM 102082, version 2.01. It holds 4 reactions and 3 genes.
Reactions are grouped by the subsystem they have in other AGORA2 strains.

1. GTP diphosphokinase, EC 2.7.6.5
   ATP + GTP -> AMP + Guanosine 3-diphosphate 5-triphosphate + proton  (cytoplasm)
   Genes: BN3911_RS09630

2. 5-Nucleotidase (dTMP), EC 3.1.3.35, 3.1.3.5, 3.1.3.89
   Water + NMN -> hydrogenphosphate + N-Ribosylnicotinamide  (cytoplasm)
   Genes: surE

3. Riboflavin Kinase, EC 2.7.1.26
   ATP + Riboflavin -> ADP + FMN + proton  (cytoplasm)
   Genes: ribF

4. FMN Adenylyltransferase, EC 2.7.7.2
   ATP + FMN + proton -> Flavin adenine dinucleotide oxidized + Diphosphate  (cytoplasm)
   Genes: ribF